Organism: Photorhabdus stackebrandtii. Proteins placed by automatic annotation (unreviewed entries).

Sub-pathway: phenylpyruvate from prephenate
Step 1 of 1: prephenate dehydratase (EC 4.2.1.51); chorismate mutase (EC 5.4.99.5). Genes: pheA (C5470_19105, A0A7X5TNI8)
  prephenate + H(+) = 3-phenylpyruvate + CO2 + H2O [RHEA:21648]
  chorismate = prephenate [RHEA:13897]

Not placed at a step:
Other members. Genes: C5470_13095 (A0A7X5QMT4)

Pathway: L-phenylalanine biosynthesis (amino-acid biosynthesis) in Photorhabdus stackebrandtii.
